Organism: Companilactobacillus bobalius DSM 19674. Proteins placed by automatic annotation (unreviewed entries).

Sub-pathway: 2-hydroxy-3-oxobutyl phosphate from D-ribulose 5-phosphate
Step 1 of 1: 3,4-dihydroxy-2-butanone-4-phosphate synthase (EC 4.1.99.12); GTP cyclohydrolase II (EC 3.5.4.25). Genes: ribA (FC78_GL001789, A0A0R1KUX7)
  D-ribulose 5-phosphate = (2S)-2-hydroxy-3-oxobutyl phosphate + formate + H(+) [RHEA:18457]
  GTP + 4 H2O = 2,5-diamino-6-hydroxy-4-(5-phosphoribosylamino)-pyrimidine + formate + 2 phosphate + 3 H(+) [RHEA:23704]

Sub-pathway: 5-amino-6-(D-ribitylamino)uracil from GTP
Step 2 of 4: diaminohydroxyphosphoribosylaminopyrimidine deaminase (EC 3.5.4.26); 5-amino-6-(5-phosphoribosylamino)uracil reductase (EC 1.1.1.193). Genes: FC78_GL001787 (A0A0R1KHW7)
  2,5-diamino-6-hydroxy-4-(5-phosphoribosylamino)-pyrimidine + H2O + H(+) = 5-amino-6-(5-phospho-D-ribosylamino)uracil + NH4(+) [RHEA:21868]
  5-amino-6-(5-phospho-D-ribitylamino)uracil + NADP(+) = 5-amino-6-(5-phospho-D-ribosylamino)uracil + NADPH + H(+) [RHEA:17845]

Sub-pathway: riboflavin from 2-hydroxy-3-oxobutyl phosphate and 5-amino-6-(D-ribitylamino)uracil
Step 1 of 2: 6,7-dimethyl-8-ribityllumazine synthase (EC 2.5.1.78). Genes: ribH (FC78_GL001790, A0A0R1KIB4)
  (2S)-2-hydroxy-3-oxobutyl phosphate + 5-amino-6-(D-ribitylamino)uracil = 6,7-dimethyl-8-(1-D-ribityl)lumazine + phosphate + 2 H2O + H(+) [RHEA:26152]

Pathway: riboflavin biosynthesis (cofactor biosynthesis) in Companilactobacillus bobalius DSM 19674.
